Butanoate metabolism - Picosynechococcus sp. PCC 7002
KEGG pathway syp00650
Organism: Picosynechococcus sp. PCC 7002 (Prokaryotes > Bacteria > Cyanobacteriota > Picosynechococcus)
The steps and any description are KEGG's general ones. This genome's genes are matched to them by orthology.
Class: Metabolism > Carbohydrate metabolism

Reactions:
  Succinate semialdehyde => Succinate. Succinate semialdehyde + NAD+ + H2O <=> Succinate + NADH + H+ (R00713, EC 1.2.1.16). Catalysed by succinate-semialdehyde dehydrogenase / glutarate-semialdehyde dehydrogenase: SYNPCC7002_A2771.
  Succinate semialdehyde => Succinate. Succinate semialdehyde + NADP+ + H2O <=> Succinate + NADPH + H+ (R00714, EC 1.2.1.16, 1.2.1.79). Catalysed by succinate-semialdehyde dehydrogenase / glutarate-semialdehyde dehydrogenase: SYNPCC7002_A2771.
  Succinate <=> Fumarate. Quinone + Succinate <=> Hydroquinone + Fumarate (R02164, EC 1.3.5.1). Catalysed by succinate dehydrogenase flavoprotein subunit: frdA (SYNPCC7002_A2569); succinate dehydrogenase iron-sulfur subunit: sdhB (SYNPCC7002_A1094); succinate dehydrogenase cytochrome b subunit: hdrB (SYNPCC7002_A0835).
  Pyruvate => (S)-2-Acetolactate. (S)-2-Acetolactate + CO2 <=> 2 Pyruvate (R00226, EC 2.2.1.6). Catalysed by acetolactate synthase I/II/III large subunit: ilvB (SYNPCC7002_A2770), ilvB (SYNPCC7002_A2797); acetolactate synthase I/III small subunit: ilvN (SYNPCC7002_A2704).
  Pyruvate => Acetyl-CoA. 2 Reduced ferredoxin + Acetyl-CoA + CO2 + 2 H+ <=> 2 Oxidized ferredoxin + Pyruvate + CoA (R01196, EC 1.2.7.1). Catalysed by pyruvate-ferredoxin/flavodoxin oxidoreductase: nifJ (SYNPCC7002_A1443).

Compounds on the reference map, across all species:
Pyruvate; Acetyl-CoA; L-Glutamate; 2-Oxoglutarate; Succinate; Succinyl-CoA; Fumarate; Methanol; Butanoyl-CoA; Acetoacetate; Acetone; Succinate semialdehyde; Butanoic acid; Acetoacetyl-CoA; 4-Aminobutanoate; (S)-3-Hydroxy-3-methylglutaryl-CoA; (R)-Malate; Diacetyl; (R)-Acetoin; Crotonoyl-CoA; 4-Hydroxybutanoic acid; (R)-3-Hydroxybutanoate; (S)-3-Hydroxybutanoyl-CoA; Maleic acid; Butanal; (S)-Acetoin; Propan-2-ol; Vinylacetyl-CoA; Glutaconyl-1-CoA; Butanoylphosphate; 2-Hydroxyglutarate; (R,R)-Butane-2,3-diol; (S,S)-Butane-2,3-diol; 2-Hydroxyglutaryl-CoA; (R)-3-Hydroxybutanoyl-CoA; (R)-3-((R)-3-Hydroxybutanoyloxy)butanoate; (S)-2-Acetolactate; 1-Butanol; Poly-beta-hydroxybutyrate; 3-Butynoate; 3-Butyn-1-al; 3-Butyn-1-ol; 4-Hydroxybutyryl-CoA; Methyl acetate; meso-2,3-Butanediol; Propane; Butane

Related pathways:
  Glycolysis / Gluconeogenesis; Citrate cycle (TCA cycle); Alanine, aspartate and glutamate metabolism; Arginine and proline metabolism; Pyruvate metabolism; Vitamin B6 metabolism
